UMP biosynthesis via de novo pathway in Actinomadura decatromicini

Class: Pyrimidine metabolism. Proteins placed by automatic annotation (unreviewed entries).

Sub-pathway: (S)-dihydroorotate from bicarbonate
Step 1 of 3: carbamoyl-phosphate synthase (glutamine-hydrolyzing) (EC 6.3.5.5); glutaminase (EC 3.5.1.2). Genes: carA (FXF68_19740, A0A5D3FJ46)
  hydrogencarbonate + L-glutamine + 2 ATP + H2O = carbamoyl phosphate + L-glutamate + 2 ADP + phosphate + 2 H(+) [RHEA:18633]
  L-glutamine + H2O = L-glutamate + NH4(+) [RHEA:15889]
Step 2 of 3: aspartate carbamoyltransferase (EC 2.1.3.2). Genes: pyrB (FXF68_19750, A0A5D3FIS9)
  carbamoyl phosphate + L-aspartate = N-carbamoyl-L-aspartate + phosphate + H(+) [RHEA:20013]
Step 3 of 3: dihydroorotase (EC 3.5.2.3). Genes: pyrC (FXF68_19745, A0A5D3FG83)
  (S)-dihydroorotate + H2O = N-carbamoyl-L-aspartate + H(+) [RHEA:24296]

Sub-pathway: orotate from (S)-dihydroorotate (quinone route)
Step 1 of 1: dihydroorotate dehydrogenase (quinone) (EC 1.3.5.2). Genes: pyrD (FXF68_10645, A0A5D3FT23)
  (S)-dihydroorotate + a quinone = orotate + a quinol [RHEA:30187]

Sub-pathway: UMP from orotate
Step 1 of 2: orotate phosphoribosyltransferase (EC 2.4.2.10). Genes: pyrE (FXF68_07645, A0A5D3FRQ9)
  orotidine 5'-phosphate + diphosphate = orotate + 5-phospho-alpha-D-ribose 1-diphosphate [RHEA:10380]
Step 2 of 2: orotidine-5'-phosphate decarboxylase (EC 4.1.1.23). Genes: pyrF (FXF68_19720, A0A5D3FI88)
  orotidine 5'-phosphate + H(+) = UMP + CO2 [RHEA:11596]

Not placed at a step:
Member. Genes: pyrD (FXF68_19725, A0A5D3FIR2)
  (S)-dihydroorotate + A = orotate + AH2 [RHEA:18073]
